L-methionine biosynthesis via salvage pathway in Aquibacillus halophilus

Class: Amino-acid biosynthesis. Proteins placed by automatic annotation (unreviewed entries).

Sub-pathway: S-methyl-5-thio-alpha-D-ribose 1-phosphate from S-methyl-5'-thioadenosine (hydrolase route)
Step 1 of 2: adenosylhomocysteine nucleosidase (EC 3.2.2.9); methylthioadenosine nucleosidase (EC 3.2.2.16). Genes: mtnN (GH741_10125, A0A6A8DH59)
  S-methyl-5'-thioadenosine + H2O = 5-(methylsulfanyl)-D-ribose + adenine [RHEA:13617]
  5'-deoxyadenosine + H2O = 5-deoxy-D-ribose + adenine [RHEA:29859]
  S-adenosyl-L-homocysteine + H2O = S-(5-deoxy-D-ribos-5-yl)-L-homocysteine + adenine [RHEA:17805]
